Virion - Flavivirus and Alphavirus - Macaca nemestrina (pig-tailed macaque)
KEGG pathway mni03264
Organism: Macaca nemestrina (pig-tailed macaque) (Eukaryotes > Animals > Mammals > Primates)
Genes are placed on KEGG's reference pathway by orthology. The organism may not use every step.
Class: Genetic Information Processing > Information processing in viruses

[Genes]
* TYRO3 (105491927): tyrosine-protein kinase receptor TYRO3 isoform X1 [K05116; EC 2.7.10.1]
* 105484282: CD209 antigen [K06563]
* 105484318: LOW QUALITY PROTEIN: CD209 antigen [K06563]
* PHB1 (105472345): prohibitin [K17080]
* 105491240: prohibitin-like [K17080]
* HAVCR1 (105482378): hepatitis A virus cellular receptor 1 [K20413]
* MXRA8 (105498341): matrix remodeling-associated protein 8 [K24402]
